Glycine cleavage in Gordonia KTR9

Genome GCF_000143885.2 (Actinomycetota); 5 of 5 orthologous groups present.

- GcvP1, Glycine cleavage system protein P (pyridoxal-binding), N-terminal domain (COG0403; EC 1.4.4.2): KTR9_RS14470 (WP_238554140.1, 948 aa)
  N(6)-[(R)-lipoyl]-L-lysyl-[glycine-cleavage complex H protein] + glycine + H(+) = N(6)-[(R)-S(8)-aminomethyldihydrolipoyl]-L-lysyl-[glycine-cleavage complex H protein] + CO2
- GcvP2, Glycine cleavage system protein P (pyridoxal-binding), C-terminal domain (COG1003; EC 1.4.4.2): KTR9_RS14470 (WP_238554140.1, 948 aa)
  N(6)-[(R)-lipoyl]-L-lysyl-[glycine-cleavage complex H protein] + glycine + H(+) = N(6)-[(R)-S(8)-aminomethyldihydrolipoyl]-L-lysyl-[glycine-cleavage complex H protein] + CO2
- GcvT, Glycine cleavage system protein T (aminomethyltransferase) (COG0404; EC 2.1.2.10): KTR9_RS06860 (WP_014925781.1, 818 aa), KTR9_RS06875 (WP_148281154.1, 945 aa), KTR9_RS16605 (WP_014927339.1, 372 aa)
  N(6)-[(R)-S(8)-aminomethyldihydrolipoyl]-L-lysyl-[protein] + (6S)-5,6,7,8-tetrahydrofolate = N(6)-[(R)-dihydrolipoyl]-L-lysyl-[protein] + (6R)-5,10-methylene-5,6,7,8-tetrahydrofolate + NH4(+)
- GcvH, Glycine cleavage system protein H (lipoate-binding) (COG0509): KTR9_RS14495 (WP_010843805.1, 134 aa)
- Lpd, Dihydrolipoyl dehydrogenase (COG1249; EC 1.8.1.4): KTR9_RS04040 (WP_044505823.1, 461 aa), KTR9_RS09680 (WP_010841925.1, 467 aa), KTR9_RS11405 (WP_014926491.1, 465 aa), KTR9_RS23205 (WP_193363209.1, 484 aa), KTR9_RS23380 (WP_014928432.1, 647 aa)
  N(6)-[(R)-dihydrolipoyl]-L-lysyl-[protein] + NAD(+) = N(6)-[(R)-lipoyl]-L-lysyl-[protein] + NADH + H(+)
